Organism: Mus musculus

Inferred computationally, by protein orthology, from the curated human pathway; names of forms and residue numbers follow that pathway's proteins.

Steps in order:

(1) SCF(SKP2) complex binds RUNX2
Equation: SCF (SKP2) complex + Runx2 => RUNX2:SCF(SKP2)
Takes place in: nucleoplasm
Where:
  SCF (SKP2) complex = complex of Cul1, SKP2, Skp1(2-163), Rbx1(2-108)
  RUNX2:SCF(SKP2) = complex of SCF (SKP2) complex, Runx2
PMID: 26091038, 26778333
Leads to: step 2

(2) SCF(SKP2) polyubiquitinates RUNX2
Equation: RUNX2:SCF(SKP2) + 3 Ubiquitin => SCF (SKP2) complex + PolyUb-RUNX2-P1
Takes place in: nucleoplasm
Catalyst: RUNX2:SCF(SKP2), ubiquitin protein ligase activity (active unit: SCF (SKP2) complex) (EC 2.3.2.-)
Where:
  Ubiquitin = any of Ubiquitin (Uba52), Ubiquitin (Ubb 1), Ubiquitin (Pps27a) (Rps27a), Rps27a(77-152), Ubiquitin (Ubc 1), Ubiquitin (Ubc 2), Ubiquitin (Ubc 3), Ubiquitin related 1 (Ubc r1), Ubiquitin (Ubc 4), Ubiquitin (Ubc 5), Ubiquitin (Ubc 6), Ubiquitin (Ubc 7), Ubiquitin (Ubc 8)
  PolyUb-RUNX2-P1: with ubiquitinylated lysine
PMID: 26091038, 26778333
Leads to: step 3

(3) 26S proteasome degrades PolyUb-RUNX2
Equation: PolyUb-RUNX2-P1 => 3 Ubiquitin
Takes place in: nucleoplasm
Catalyst: 26S proteasome, endopeptidase activity
Where:
  26S proteasome = complex of 20S core particle, 19S regulatory particle
  20S core particle = complex of 2 20S CP outer ring, 2 20S CP inner ring
  20S CP outer ring = complex of Psma3, Psma1, Psma4, Psma2, PSMA7, Psma6, Psma5
  20S CP inner ring = complex of PSMB6, PSMB1, Psmb2, Psmb3, PSMB5, Psmb7, Psmb4
  19S regulatory particle = complex of 19S RP base, 19S RP lid
  19S RP base = complex of ADRM1, PSMD1, PSMC2:PSMC1:PSMD2, PSMC4:PSMC5, PSMC3:PSMC6
  PSMC2:PSMC1:PSMD2 = complex of PSMD2, PSMC2:PSMC1
  PSMC2:PSMC1 = complex of PSMC2, PSMC1
  PSMC4:PSMC5 = complex of PSMC5, PSMC4
  PSMC3:PSMC6 = complex of PSMC6, PSMC3
  19S RP lid = complex of PSMD8, 19S RP lid particle 2
  19S RP lid particle 2 = complex of 19S RP Lid Module 1, 19S RP lid particle 3
  19S RP Lid Module 1 = complex of PSMD11, PSMD7:PSMD12:PSMD13:PSMD14
  PSMD7:PSMD12:PSMD13:PSMD14 = complex of PSMD7, PSMD13, PSMD12, PSMD14
  19S RP lid particle 3 = complex of Ghost homologue of SEM1, PSMD6, PSMD3
PMID: 26091038, 26778333

(4) RUNX2 binds STUB1
Equation: STUB1 + Runx2 => RUNX2:STUB1
Takes place in: cytosol
Where:
  RUNX2:STUB1 = complex of STUB1, Runx2
PMID: 18541707
Leads to: step 5

(5) STUB1 polyubiquitinates RUNX2
Equation: RUNX2:STUB1 + 3 ubiquitin => STUB1 + PolyUb-RUNX2-P1
Takes place in: cytosol
Catalyst: RUNX2:STUB1, ubiquitin protein ligase activity (active unit: STUB1) (EC 2.3.2.-)
Where:
  ubiquitin = any of Ubiquitin (Uba52), Ubiquitin (Ubb 1), Ubiquitin (Pps27a) (Rps27a), Rps27a(77-152), Ubiquitin (Ubc 1), Ubiquitin (Ubc 2), Ubiquitin (Ubc 3), Ubiquitin related 1 (Ubc r1), Ubiquitin (Ubc 4), Ubiquitin (Ubc 5), Ubiquitin (Ubc 6), Ubiquitin (Ubc 7), Ubiquitin (Ubc 8)
PMID: 18541707

Genes (41): Adrm1, Cul1, Psma1, Psma2, Psma3, Psma4, Psma5, Psma6, Psma7, Psmb1, Psmb2, Psmb3, Psmb4, Psmb5, Psmb6, Psmb7, Psmc1, Psmc2, Psmc3, Psmc4, Psmc5, Psmc6, Psmd1, Psmd11, Psmd12, Psmd13, Psmd14, Psmd2, Psmd3, Psmd6, Psmd7, Psmd8, Rbx1, Rps27a, Runx2, Skp1, Skp2, Stub1, Uba52, Ubb, Ubc

Pathway: Regulation of RUNX2 expression and activity
Reactome R-MMU-8939902

Parent pathway: Transcriptional regulation by RUNX2

PMID: 23403054, 12000792, 12434152, 12738770, 10911365, 16901655, 16115867, 15703179, 12923053, 15030764, 18541707, 16728642, 21931630, 25260729, 11857736, 26778333, 12434156, 10572046, 22422618, 10215629, 16751105